L-proline biosynthesis in Flavobacterium croceum DSM 17960

Class: Amino-acid biosynthesis. Proteins placed by automatic annotation (unreviewed entries).

Other members. Genes: Q361_102152 (A0A2S4NAW0)
